A KEGG organism pathway
Organism: Jiella pelagia (Prokaryotes > Bacteria > Alphaproteobacteria > Jiella)
Genes are placed on KEGG's reference pathway by orthology. The organism may not use every step.

Reaction sequence 1:
1. D-Fructose 6-phosphate + D-Glyceraldehyde 3-phosphate <=> D-Erythrose 4-phosphate + D-Xylulose 5-phosphate (R01067, EC 2.2.1.1). Catalysed by transketolase: OH818_01070, OH818_01075, tkt (OH818_08810), OH818_19235, OH818_19240.
2. D-Erythrose 4-phosphate + D-Fructose 6-phosphate <=> Sedoheptulose 7-phosphate + D-Glyceraldehyde 3-phosphate. Sedoheptulose 7-phosphate + D-Glyceraldehyde 3-phosphate <=> D-Erythrose 4-phosphate + D-Fructose 6-phosphate (R08575, EC 2.2.1.2). Catalysed by transaldolase: fsa (OH818_06990).
3. Sedoheptulose 7-phosphate + D-Glyceraldehyde 3-phosphate <=> D-Ribose 5-phosphate + D-Xylulose 5-phosphate (R01641, EC 2.2.1.1). Catalysed by transketolase: OH818_01070, OH818_01075, tkt, OH818_19235, OH818_19240.
4. D-Xylulose 5-phosphate <=> D-Ribulose 5-phosphate. D-Ribulose 5-phosphate <=> D-Xylulose 5-phosphate (R01529, EC 5.1.3.1). Catalysed by ribulose-phosphate 3-epimerase: rpe (OH818_23290).
5. D-Ribulose 5-phosphate <=> D-Ribose 5-phosphate. D-Ribose 5-phosphate <=> D-Ribulose 5-phosphate (R01056, EC 5.3.1.6). Catalysed by ribose 5-phosphate isomerase A: rpiA (OH818_07850).

Reaction sequence 2 (genes listed for only part of it):
1. beta-D-Glucose 6-phosphate => D-Glucono-1,5-lactone 6-phosphate. Reaction R02736 or R10907. No gene is listed for this step.
2. D-Glucono-1,5-lactone 6-phosphate => 6-Phospho-D-gluconate. D-Glucono-1,5-lactone 6-phosphate + H2O <=> 6-Phospho-D-gluconate (R02035, EC 3.1.1.31). Catalysed by 6-phosphogluconolactonase: pgl (OH818_13355).
3. 6-Phospho-D-gluconate => D-Ribulose 5-phosphate. 6-Phospho-D-gluconate + NADP+ <=> D-Ribulose 5-phosphate + CO2 + NADPH + H+ (R01528, EC 1.1.1.44). Catalysed by 6-phosphogluconate dehydrogenase: gndA (OH818_12925). Alternatively: 6-Phospho-D-gluconate + NAD+ <=> D-Ribulose 5-phosphate + CO2 + NADH + H+ (R10221, EC 1.1.1.343). Catalysed by 6-phosphogluconate dehydrogenase: gndA.
4. D-Ribulose 5-phosphate <=> D-Xylulose 5-phosphate. Reaction R01529 (rpe), as in step 4 of reaction sequence 1.
5. From the product of step 3: D-Ribulose 5-phosphate <=> D-Ribose 5-phosphate. Reaction R01056 (rpiA), as in step 5 of reaction sequence 1.
6. D-Ribose 5-phosphate + D-Xylulose 5-phosphate <=> Sedoheptulose 7-phosphate + D-Glyceraldehyde 3-phosphate. Reaction R01641 (OH818_01070, OH818_01075, tkt, OH818_19235, OH818_19240), as in step 3 of reaction sequence 1.
7. Sedoheptulose 7-phosphate + D-Glyceraldehyde 3-phosphate <=> D-Erythrose 4-phosphate + D-Fructose 6-phosphate. Reaction R08575 (fsa), as in step 2 of reaction sequence 1.
8. D-Erythrose 4-phosphate + D-Xylulose 5-phosphate <=> D-Fructose 6-phosphate + D-Glyceraldehyde 3-phosphate. Reaction R01067 (OH818_01070, OH818_01075, tkt, OH818_19235, OH818_19240), as in step 1 of reaction sequence 1.
9. D-Fructose 6-phosphate <=> alpha-D-Glucose 6-phosphate. alpha-D-Glucose 6-phosphate <=> D-Fructose 6-phosphate (R13199, EC 5.3.1.9). Catalysed by glucose-6-phosphate isomerase: pgi (OH818_05735); glucose-6-phosphate isomerase, archaeal: OH818_05965.
10. alpha-D-Glucose 6-phosphate <=> beta-D-Glucose 6-phosphate (R02739, EC 5.3.1.9). Catalysed by glucose-6-phosphate isomerase: pgi; glucose-6-phosphate isomerase, archaeal: OH818_05965.

Reaction sequence 3 (genes listed for only part of it):
1. beta-D-Glucose 6-phosphate => D-Glucono-1,5-lactone 6-phosphate. Reaction R02736. No gene is listed for this step.
2. D-Glucono-1,5-lactone 6-phosphate => 6-Phospho-D-gluconate. Reaction R02035 (pgl), as in step 2 of reaction sequence 2.
3. 6-Phospho-D-gluconate => 2-Dehydro-3-deoxy-6-phospho-D-gluconate. 6-Phospho-D-gluconate <=> 2-Dehydro-3-deoxy-6-phospho-D-gluconate + H2O (R02036, EC 4.2.1.12). Catalysed by phosphogluconate dehydratase: edd (OH818_13350).
4. 2-Dehydro-3-deoxy-6-phospho-D-gluconate <=> D-Glyceraldehyde 3-phosphate + Pyruvate (R05605, EC 4.1.2.14). Catalysed by 2-dehydro-3-deoxyphosphogluconate aldolase / (4S)-4-hydroxy-2-oxoglutarate aldolase: OH818_02805, eda (OH818_05960).

Further reactions:
* D-arabino-Hex-3-ulose 6-phosphate <=> D-Fructose 6-phosphate (R05339, EC 5.3.1.27). Catalysed by 6-phospho-3-hexuloisomerase: OH818_14325.
* D-Fructose 1,6-bisphosphate <=> D-Glyceraldehyde 3-phosphate. D-Fructose 1,6-bisphosphate <=> Glycerone phosphate + D-Glyceraldehyde 3-phosphate (R01068, EC 4.1.2.13). Catalysed by fructose-bisphosphate aldolase, class II: fba (OH818_23270); fructose-bisphosphate aldolase, class I: OH818_02910, OH818_05665.
* D-Ribose 5-phosphate <=> 5-Phospho-alpha-D-ribose 1-diphosphate. ATP + D-Ribose 5-phosphate <=> AMP + 5-Phospho-alpha-D-ribose 1-diphosphate (R01049, EC 2.7.6.1). Catalysed by ribose-phosphate pyrophosphokinase: OH818_04390.
* 2-Dehydro-3-deoxy-D-gluconate => 2-Dehydro-3-deoxy-6-phospho-D-gluconate. ATP + 2-Dehydro-3-deoxy-D-gluconate <=> ADP + 2-Dehydro-3-deoxy-6-phospho-D-gluconate (R01541, EC 2.7.1.45). Catalysed by 2-dehydro-3-deoxygluconokinase: OH818_18335.
* D-Fructose 1,6-bisphosphate => D-Fructose 6-phosphate. D-Fructose 1,6-bisphosphate + H2O <=> D-Fructose 6-phosphate + Orthophosphate (R00762, EC 3.1.3.11). Catalysed by fructose-1,6-bisphosphatase II / sedoheptulose-1,7-bisphosphatase: glpX (OH818_02675).
* alpha-D-Glucose 6-phosphate <=> beta-D-Fructose 6-phosphate (R02740, EC 5.3.1.9). Catalysed by glucose-6-phosphate isomerase: pgi; glucose-6-phosphate isomerase, archaeal: OH818_05965.
* D-Gluconic acid => 6-Phospho-D-gluconate. ATP + D-Gluconic acid <=> ADP + 6-Phospho-D-gluconate (R01737, EC 2.7.1.12). Catalysed by gluconokinase: OH818_11890.
* D-Glycerate => 2-Phospho-D-glycerate. D-Glycerate + ATP <=> 2-Phospho-D-glycerate + ADP (R08572, EC 2.7.1.165). Catalysed by glycerate 2-kinase: OH818_23185.
* D-Glucono-1,5-lactone => D-Gluconic acid. D-Glucono-1,5-lactone + H2O <=> D-Gluconic acid (R01519, EC 3.1.1.17). Catalysed by gluconolactonase: OH818_11225.
* D-Ribose <=> D-Ribose 5-phosphate. ATP + D-Ribose <=> ADP + D-Ribose 5-phosphate (R01051, EC 2.7.1.15). Catalysed by ribokinase: OH818_17870.
* alpha-D-Ribose 1-phosphate <=> D-Ribose 5-phosphate (R01057, EC 5.4.2.7). Catalysed by phosphopentomutase: OH818_16390.
* beta-D-Glucose <=> D-Glucono-1,5-lactone. beta-D-Glucose + NAD+ <=> D-Glucono-1,5-lactone + NADH + H+ (R01520, EC 1.1.1.47). Catalysed by glucose 1-dehydrogenase: OH818_12575, OH818_12580.
* beta-D-Glucose <=> D-Glucono-1,5-lactone. beta-D-Glucose + NADP+ <=> D-Glucono-1,5-lactone + NADPH + H+ (R01521, EC 1.1.1.47). Catalysed by glucose 1-dehydrogenase: OH818_12575, OH818_12580.
* 2-Deoxy-D-ribose 1-phosphate <=> 2-Deoxy-D-ribose 5-phosphate (R02749, EC 5.4.2.7). Catalysed by phosphopentomutase: OH818_16390.
* 2-Deoxy-D-ribose 5-phosphate <=> D-Glyceraldehyde 3-phosphate. 2-Deoxy-D-ribose 5-phosphate <=> D-Glyceraldehyde 3-phosphate + Acetaldehyde (R01066, EC 4.1.2.4). Catalysed by deoxyribose-phosphate aldolase: deoC (OH818_06065).
* Deoxyribose <=> 2-Deoxy-D-ribose 5-phosphate. 2-Deoxy-D-ribose 5-phosphate + ADP <=> Deoxyribose + ATP (R02750, EC 2.7.1.15). Catalysed by ribokinase: OH818_17870.
* D-Glucose => D-Glucono-1,5-lactone. D-Glucose + Ubiquinone <=> D-Glucono-1,5-lactone + Ubiquinol (R06620, EC 1.1.5.2). Catalysed by quinoprotein glucose dehydrogenase: OH818_23100.
* D-Ribose 1,5-bisphosphate => 5-Phospho-alpha-D-ribose 1-diphosphate. D-Ribose 1,5-bisphosphate + ATP <=> 5-Phospho-alpha-D-ribose 1-diphosphate + ADP (R06836, EC 2.7.4.23). Catalysed by ribose 1,5-bisphosphokinase: phnN (OH818_15970).

Compounds on the reference map, across all species:
Pyruvate; D-Glucose; D-Fructose 6-phosphate; D-Ribose 5-phosphate; D-Glyceraldehyde 3-phosphate; 5-Phospho-alpha-D-ribose 1-diphosphate; D-Ribose; 3-Phospho-D-glycerate; D-Glucono-1,5-lactone; D-Ribulose 5-phosphate; 2-Dehydro-3-deoxy-D-gluconate; beta-D-Glucose; D-Xylulose 5-phosphate; D-Gluconic acid; D-Glycerate; D-Erythrose 4-phosphate; 6-Phospho-D-gluconate; D-Fructose 1,6-bisphosphate; D-Glyceraldehyde; alpha-D-Ribose 1-phosphate; 2-Phospho-D-glycerate; alpha-D-Glucose 6-phosphate; 2-Deoxy-D-ribose 1-phosphate; 2-Deoxy-D-ribose 5-phosphate; D-Ribose 1,5-bisphosphate; beta-D-Glucose 6-phosphate; D-Ribulose 1,5-bisphosphate; 6-Phospho-2-dehydro-D-gluconate; D-Glucono-1,5-lactone 6-phosphate; Deoxyribose; Sedoheptulose; 2-Amino-2-deoxy-D-gluconate; 2-Dehydro-3-deoxy-6-phospho-D-gluconate; Sedoheptulose 7-phosphate; D-arabino-Hex-3-ulose 6-phosphate; 2-Keto-D-gluconic acid; D-Glucosaminate-6-phosphate

The pathway described above: Pentose phosphate pathway - Jiella pelagia
KEGG pathway jie00030
Class: Metabolism > Carbohydrate metabolism

The pentose phosphate pathway is a process of glucose turnover that produces NADPH as reducing equivalents and pentoses as essential parts of nucleotides. There are two different phases in the pathway. One is irreversible oxidative phase in which glucose-6P is converted to ribulose-5P by oxidative decarboxylation, and NADPH is generated. The other is reversible non-oxidative phase in which phosphorylated sugars are interconverted to generate xylulose-5P, ribulose-5P, and ribose-5P. Phosphoribosyl pyrophosphate (PRPP) formed from ribose-5P is an activated compound used in the biosynthesis of histidine and purine/pyrimidine nucleotides. This pathway map also shows the Entner-Doudoroff pathway where 6-P-gluconate is dehydrated and then cleaved into pyruvate and glyceraldehyde-3P.

Modules complete in this genome:
* Glucuronate degradation, glucuronate => pyruvate + glyceraldehyde-3P (M00061)
* PRPP biosynthesis, ribose-5P => PRPP (M00005)
* Pentose phosphate pathway, non-oxidative phase, fructose-6P => ribose-5P (M00007)

Related pathways:
* Glycolysis / Gluconeogenesis; Pentose and glucuronate interconversions; Galactose metabolism; Purine metabolism; Pyrimidine metabolism; Histidine metabolism; Glyoxylate and dicarboxylate metabolism; Vitamin B6 metabolism
